Cysteine and methionine metabolism - Glacieibacterium megasporae
KEGG pathway pmea00270
Organism: Glacieibacterium megasporae (Prokaryotes > Bacteria > Alphaproteobacteria > Glacieibacterium)
Genes are placed on KEGG's reference pathway by orthology. The organism may not use every step.
Class: Metabolism > Amino acid metabolism

Cysteine and methionine are sulfur-containing amino acids. Cysteine is synthesized from serine through different pathways in different organism groups. In bacteria and plants, cysteine is converted from serine (via acetylserine) by transfer of hydrogen sulfide. In animals, methionine-derived homocysteine is used as sulfur source and its condensation product with serine (cystathionine) is converted to cysteine. Cysteine is metabolized to pyruvate in multiple routes. Methionine is an essential amino acid, which animals cannot synthesize. In bacteria and plants, methionine is synthesized from aspartate. S-Adenosylmethionine (SAM), synthesized from methionine and ATP, is a methyl group donor in many important transfer reactions including DNA methylation for regulation of gene expression. SAM may also be used to regenerate methionine in the methionine salvage pathway.

Cysteine biosynthesis, serine => cysteine (module M00021, complete in this genome):
1) L-Serine <=> O-Acetyl-L-serine. L-Serine + Acetyl-CoA <=> O-Acetyl-L-serine + CoA (R00586, EC 2.3.1.30). Catalysed by serine O-acetyltransferase: KTC28_14550.
2) O-Acetyl-L-serine + Hydrogen sulfide => L-Cysteine. O-Acetyl-L-serine + Hydrogen sulfide <=> L-Cysteine + Acetate (R00897, EC 2.5.1.47). Catalysed by cysteine synthase: cysK (KTC28_17585), KTC28_07760.

Methionine biosynthesis, aspartate => homoserine => methionine (module M00017, partly present):
1) L-Aspartate => 4-Phospho-L-aspartate. ATP + L-Aspartate <=> ADP + 4-Phospho-L-aspartate (R00480, EC 2.7.2.4). Catalysed by aspartate kinase: KTC28_07560.
2) 4-Phospho-L-aspartate => L-Aspartate 4-semialdehyde. L-Aspartate 4-semialdehyde + Orthophosphate + NADP+ <=> 4-Phospho-L-aspartate + NADPH + H+ (R02291, EC 1.2.1.11). Catalysed by aspartate-semialdehyde dehydrogenase: KTC28_00590.
3) L-Aspartate 4-semialdehyde <=> L-Homoserine. L-Homoserine + NAD+ <=> L-Aspartate 4-semialdehyde + NADH + H+ (R01773, EC 1.1.1.3). Catalysed by homoserine dehydrogenase: KTC28_11745. Alternatively: L-Homoserine + NADP+ <=> L-Aspartate 4-semialdehyde + NADPH + H+ (R01775, EC 1.1.1.3). Catalysed by homoserine dehydrogenase: KTC28_11745.
4) L-Homoserine <=> O-Succinyl-L-homoserine. Succinyl-CoA + L-Homoserine <=> CoA + O-Succinyl-L-homoserine (R01777, EC 2.3.1.46). Catalysed by homoserine O-acetyltransferase/O-succinyltransferase: KTC28_21085, KTC28_07050, KTC28_07385, KTC28_13355.
5) O-Succinyl-L-homoserine => L-Cystathionine. Reaction R03260. No gene is listed for this step.
6) From the product of step 3: L-Homoserine => O-Phospho-L-homoserine. Reaction R01771. No gene is listed for this step.
7) O-Phospho-L-homoserine => L-Cystathionine. Reaction R13363. No gene is listed for this step.
8) L-Cystathionine => L-Homocysteine. L-Cystathionine + H2O <=> L-Homocysteine + Ammonia + Pyruvate (R01286, EC 4.4.1.13). Catalysed by cysteine-S-conjugate beta-lyase: metC (KTC28_07445).
9) L-Homocysteine => L-Methionine. 5-Methyltetrahydrofolate + L-Homocysteine <=> Tetrahydrofolate + L-Methionine (R00946, EC 2.1.1.13). Catalysed by 5-methyltetrahydrofolate--homocysteine methyltransferase: metH (KTC28_13640), KTC28_13635. Alternatively: 5-Methyltetrahydropteroyltri-L-glutamate + L-Homocysteine <=> Tetrahydropteroyltri-L-glutamate + L-Methionine (R04405, EC 2.1.1.14). Catalysed by 5-methyltetrahydropteroyltriglutamate--homocysteine methyltransferase: KTC28_11025, KTC28_12060.

Methionine degradation (module M00035, partly present):
1) L-Methionine => S-Adenosyl-L-methionine. Orthophosphate + Diphosphate + S-Adenosyl-L-methionine <=> ATP + L-Methionine + H2O (R00177, EC 2.5.1.6). Catalysed by S-adenosylmethionine synthetase: metK (KTC28_08075).
2) S-Adenosyl-L-methionine => S-Adenosyl-L-homocysteine. S-Adenosyl-L-methionine + DNA cytosine <=> S-Adenosyl-L-homocysteine + 5-Methylcytosine in DNA (R04858, EC 2.1.1.37). Catalysed by DNA (cytosine-5)-methyltransferase 1: KTC28_17520.
3) S-Adenosyl-L-homocysteine => L-Homocysteine. S-Adenosyl-L-homocysteine + H2O <=> Adenosine + L-Homocysteine (R00192, EC 3.13.2.1). Catalysed by adenosylhomocysteinase: ahcY (KTC28_08570).
4) L-Serine + L-Homocysteine => L-Cystathionine. Reaction R01290. No gene is listed for this step.

Further reactions:
* 5'-Methylthioadenosine => S-Methyl-5-thio-D-ribose 1-phosphate. 5'-Methylthioadenosine + Orthophosphate <=> Adenine + S-Methyl-5-thio-D-ribose 1-phosphate (R01402, EC 2.4.2.28). Catalysed by 5'-methylthioadenosine phosphorylase: KTC28_01150; purine-nucleoside/S-methyl-5'-thioadenosine phosphorylase / adenosine deaminase: pgeF (KTC28_01320).
* L-Methionine => Methanethiol. L-Methionine + H2O <=> Methanethiol + Ammonia + 2-Oxobutanoate (R00654, EC 4.4.1.11). Catalysed by methionine-gamma-lyase: KTC28_08815, KTC28_10780.
* L-Homoserine => O-Acetyl-L-homoserine. Acetyl-CoA + L-Homoserine <=> CoA + O-Acetyl-L-homoserine (R01776, EC 2.3.1.31). Catalysed by homoserine O-acetyltransferase/O-succinyltransferase: KTC28_21085, KTC28_07050, KTC28_07385, KTC28_13355.
* 2-Oxobutanoate <=> (S)-2-Aminobutanoate. (S)-2-Aminobutanoate + 2-Oxoglutarate <=> 2-Oxobutanoate + L-Glutamate (R10991, EC 2.6.1.42). Catalysed by branched-chain amino acid aminotransferase: KTC28_17355, KTC28_13725.
* (S)-2-Aminobutanoate => gamma-L-Glutamyl-L-2-aminobutyrate. ATP + L-Glutamate + (S)-2-Aminobutanoate <=> ADP + Orthophosphate + gamma-L-Glutamyl-L-2-aminobutyrate (R10993, EC 6.3.2.2). Catalysed by glutamate---cysteine ligase: KTC28_09110.
* gamma-L-Glutamyl-L-2-aminobutyrate => Ophthalmate. ATP + gamma-L-Glutamyl-L-2-aminobutyrate + Glycine <=> ADP + Orthophosphate + Ophthalmate (R10994, EC 6.3.2.3). Catalysed by glutathione synthase: gshB (KTC28_07210).
* O-Succinyl-L-homoserine => L-Homocysteine. O-Succinyl-L-homoserine + Hydrogen sulfide <=> L-Homocysteine + Succinate (R01288, EC 2.5.1.-). Catalysed by O-succinylhomoserine sulfhydrylase: metZ (KTC28_16700).
* L-Cysteine <=> Pyruvate. L-Cysteine + H2O <=> Hydrogen sulfide + Pyruvate + Ammonia (R00782, EC 4.4.1.13). Catalysed by cysteine-S-conjugate beta-lyase: metC.
* 3-Sulfino-L-alanine => 3-Sulfinylpyruvate. 3-Sulfino-L-alanine + 2-Oxoglutarate <=> 3-Sulfinylpyruvate + L-Glutamate (R02619, EC 2.6.1.1). Catalysed by aspartate aminotransferase: KTC28_10260.
* Mercaptopyruvate => Pyruvate. Mercaptopyruvate + Thioredoxin <=> Hydrogen sulfide + Pyruvate + Thioredoxin disulfide (R03105, EC 2.8.1.2). Catalysed by thiosulfate/3-mercaptopyruvate sulfurtransferase: sseA (KTC28_07440).
* L-Cysteine <=> Mercaptopyruvate. L-Cysteine + 2-Oxoglutarate <=> Mercaptopyruvate + Glutamate (R00896, EC 2.6.1.1). Catalysed by aspartate aminotransferase: KTC28_10260.
* L-Cysteate <=> 3-Sulfopyruvate. L-Cysteate + 2-Oxoglutarate <=> 3-Sulfopyruvate + L-Glutamate (R02433, EC 2.6.1.1). Catalysed by aspartate aminotransferase: KTC28_10260.
* D-Cysteine => Pyruvate. D-Cysteine + H2O <=> Hydrogen sulfide + Ammonia + Pyruvate (R01874, EC 4.4.1.15). Catalysed by D-cysteine desulfhydrase: KTC28_18225.
* L-Cystine => Thiocysteine. L-Cystine + H2O <=> Pyruvate + Ammonia + Thiocysteine (R02408, EC 4.4.1.13). Catalysed by cysteine-S-conjugate beta-lyase: metC.
* O-Phospho-L-serine <=> 3-Phosphonooxypyruvate. O-Phospho-L-serine + 2-Oxoglutarate <=> 3-Phosphonooxypyruvate + L-Glutamate (R04173, EC 2.6.1.52). Catalysed by phosphoserine aminotransferase: KTC28_15225.
* 3-Phosphonooxypyruvate <=> 3-Phospho-D-glycerate. 3-Phospho-D-glycerate + NAD+ <=> 3-Phosphonooxypyruvate + NADH + H+ (R01513, EC 1.1.1.95). Catalysed by D-3-phosphoglycerate dehydrogenase / 2-oxoglutarate reductase: serA (KTC28_15230).
* O-Phospho-L-serine => L-Cysteine. O-Phospho-L-serine + Hydrogen sulfide <=> L-Cysteine + Orthophosphate (R07274, EC 2.5.1.47). Catalysed by cysteine synthase: cysK, KTC28_07760.
* L-Methionine S-oxide => L-Methionine. L-Methionine + Thioredoxin disulfide + H2O <=> L-Methionine S-oxide + Thioredoxin (R02025, EC 1.8.4.14). Catalysed by L-methionine (R)-S-oxide reductase: KTC28_16770.
* (2R)-3-Sulfolactate <=> 3-Sulfopyruvate. (2R)-3-Sulfolactate + NAD+ <=> 3-Sulfopyruvate + NADH + H+ (R07136, EC 1.1.1.37). Catalysed by malate dehydrogenase: mdh (KTC28_15380).

Modules complete in this genome:
* Cysteine biosynthesis, serine => cysteine (M00021)
